Triacylglycerol biosynthesis in Nocardioides terrae

Class: Glycerolipid metabolism. Proteins placed by automatic annotation (unreviewed entries).

Member: diacylglycerol O-acyltransferase (EC 2.3.1.20). Genes: SAMN04487968_101429 (A0A1I1DPX3)
  an acyl-CoA + a 1,2-diacyl-sn-glycerol = a triacyl-sn-glycerol + CoA [RHEA:10868]
